DNA replication - Streptomyces cadmiisoli
KEGG pathway scad03030
Organism: Streptomyces cadmiisoli (Prokaryotes > Bacteria > Actinomycetota > Streptomyces)
Derived from the reference map by orthology, which does not show that the pathway is active here.
Class: Genetic Information Processing > Replication and repair

A complex network of interacting proteins and enzymes is required for DNA replication. Generally, DNA replication follows a multistep enzymatic pathway. At the DNA replication fork, a DNA helicase (DnaB or MCM complex) precedes the DNA synthetic machinery and unwinds the duplex parental DNA in cooperation with the SSB or RPA. On the leading strand, replication occurs continuously in a 5 to 3 direction, whereas on the lagging strand, DNA replication occurs discontinuously by synthesis and joining of short Okazaki fragments. In prokaryotes, the leading strand replication apparatus consists of a DNA polymerase (pol III core), a sliding clamp (beta), and a clamp loader (gamma delta complex). The DNA primase (DnaG) is needed to form RNA primers. Normally, during replication of the lagging-strand DNA template, an RNA primer is removed either by an RNase H or by the 5 to 3 exonuclease activity of DNA pol I, and the DNA ligase joins the Okazaki fragments. In eukaryotes, three DNA polymerases (alpha, delta, and epsilon) have been identified. DNA primase forms a permanent complex with DNA polymerase alpha. PCNA and RFC function as a clamp and a clamp loader. FEN 1 and RNase H1 remove the RNA from the Okazaki fragments and DNA ligase I joins the DNA.

Genes:
- DN051_10485: 3'-5' exonuclease [K02342; EC 2.7.7.7]
- DN051_29410: DEDDh family exonuclease [K02342; EC 2.7.7.7]
- DN051_31040: 3'-5' exonuclease [K02342; EC 2.7.7.7]
- DN051_28090: DNA polymerase III subunit alpha [K02337; EC 2.7.7.7]
- DN051_20715: DNA polymerase III subunit gamma and tau [K02343; EC 2.7.7.7]
- DN051_18390: DNA polymerase III subunit delta' [K02341; EC 2.7.7.7]
- holA (DN051_25685): DNA polymerase III subunit delta [K02340; EC 2.7.7.7]
- DN051_19775: DNA polymerase III subunit beta [K02338; EC 2.7.7.7]
- DN051_19945: replicative DNA helicase [K02314; EC 5.6.2.3]
- DN051_26135: DNA primase [K02316; EC 2.7.7.101]
- DN051_19925: single-stranded DNA-binding protein [K03111]
- DN051_25045: single-stranded DNA-binding protein [K03111]
- DN051_34605: ribonuclease HI [K03469; EC 3.1.26.4]
- DN051_26890: bifunctional RNase H/acid phosphatase [K22316; EC 3.1.26.4, 3.1.3.73]
- DN051_11440: ribonuclease HII [K03470; EC 3.1.26.4]
- DN051_28465: DNA polymerase I [K02335; EC 2.7.7.7]
- DN051_04720: NAD-dependent DNA ligase LigA [K01972; EC 6.5.1.2]
- DN051_12810: NAD-dependent DNA ligase LigA [K01972; EC 6.5.1.2]
